RNA degradation - Duganella dendranthematis
KEGG pathway dug03018
Organism: Duganella dendranthematis (Prokaryotes > Bacteria > Betaproteobacteria > Duganella)
Projected from a reference pathway through KEGG orthologs, so not all of it need apply to this organism.
Class: Genetic Information Processing > Folding, sorting and degradation

Genes
- HH213_04440: Rne/Rng family ribonuclease [K08300; EC 3.1.26.12]
- eno (HH213_03710): phosphopyruvate hydratase [K01689; EC 4.2.1.11]
- pnp (HH213_01855): polyribonucleotide nucleotidyltransferase [K00962; EC 2.7.7.8]
- HH213_01095: DEAD/DEAH box helicase [K11927; EC 5.6.2.7]
- HH213_06015: DEAD/DEAH box helicase [K11927; EC 5.6.2.7]
- HH213_20845: DEAD/DEAH box helicase [K11927; EC 5.6.2.7]
- HH213_24590: DEAD/DEAH box helicase [K11927; EC 5.6.2.7]
- rnr (HH213_22285): ribonuclease R [K12573; EC 3.1.13.1]
- HH213_14185: DEAD/DEAH box helicase [K05592; EC 5.6.2.7]
- recQ (HH213_08345): DNA helicase RecQ [K03654; EC 5.6.2.4]
- HH213_24910: ATP-dependent DNA helicase RecQ [K03654; EC 5.6.2.4]
- HH213_07380: transcription termination factor Rho [K03628]
- dnaK (HH213_08100): molecular chaperone DnaK [K04043]
- groL (HH213_05110): chaperonin GroEL [K04077; EC 5.6.1.7]
- hfq (HH213_02355): RNA chaperone Hfq [K03666]
- ppk1 (HH213_21855): polyphosphate kinase 1 [K00937; EC 2.7.4.1]
- ppk2 (HH213_26315): polyphosphate kinase 2 [K22468; EC 2.7.4.34]
- pcnB (HH213_07915): polynucleotide adenylyltransferase PcnB [K00970; EC 2.7.7.19]
